Isoprenoid biosynthesis, mevalonate branch in Solanum tuberosum

Organism: Solanum tuberosum. PlantSEED functional roles with their genes and reactions; genes were assigned by protein similarity to curated Arabidopsis enzymes.

Acetyl-CoA acetyltransferase (EC 2.3.1.9)
  genes: PGSC0003DMP400051586, PGSC0003DMP400027730, PGSC0003DMP400034321, PGSC0003DMP400019262, PGSC0003DMP400030353
  2 Acetyl-CoA <=> CoA + Acetoacetyl-CoA
Hydroxymethylglutaryl-CoA synthase (EC 2.3.3.10)
  genes: PGSC0003DMP400022158, PGSC0003DMP400039440, PGSC0003DMP400007565, PGSC0003DMP400039439
  H2O + Acetyl-CoA + Acetoacetyl-CoA => CoA + H+ + HMG-CoA
Hydroxymethylglutaryl-CoA reductase (EC 1.1.1.34)
  genes: PGSC0003DMP400065641, PGSC0003DMP400006164, PGSC0003DMP400032562, PGSC0003DMP400062193, PGSC0003DMP400068447, PGSC0003DMP400017516, PGSC0003DMP400024174, PGSC0003DMP400058784
  2 NADP + CoA + Mevalonic acid <=> 2 NADPH + 2 H+ + HMG-CoA
Mevalonate kinase (EC 2.7.1.36)
  genes: PGSC0003DMP400049796
  ATP + Mevalonic acid <=> ADP + H+ + 5-phosphomevalonate
Phosphomevalonate kinase (EC 2.7.4.2)
  genes: PGSC0003DMP400016447
  ATP + H+ + 5-phosphomevalonate <=> ADP + 5-diphosphomevalonate
Diphosphomevalonate decarboxylase (EC 4.1.1.33)
  genes: PGSC0003DMP400028020, PGSC0003DMP400041444
  ATP + 5-diphosphomevalonate => ADP + Phosphate + CO2 + H+ + Isopentenyldiphosphate
Isopentenyl-diphosphate delta-isomerase (EC 5.3.3.2)
  genes: PGSC0003DMP400040388, PGSC0003DMP400012883
  Isopentenyldiphosphate <=> DMAPP

Class: Cofactors

MetaCyc pathways covered: mevalonate pathway I